Organism: Saccharomonospora piscinae. Proteins placed by automatic annotation (unreviewed entries).

Other members. Genes: B1813_19110 (A0A1V8ZYX7)

Pathway: glycosylphosphatidylinositol-anchor biosynthesis (glycolipid biosynthesis) in Saccharomonospora piscinae.
